MapMan bin: Vesicle trafficking > retrograde trafficking > Retromer-mediated protein recycling
Species: Beta vulgaris subsp. vulgaris
Database: MapMan bin assignment (MapMan store resource 534)
Identifier: 22.2.4
Parent bin: Vesicle trafficking > retrograde trafficking
Child terms with annotated genes: Vesicle trafficking > retrograde trafficking > Retromer-mediated protein recycling > Retromer complex (6); Vesicle trafficking > retrograde trafficking > Retromer-mediated protein recycling > SNX regulatory complex (3); Vesicle trafficking > retrograde trafficking > Retromer-mediated protein recycling > BLOC-1 regulatory complex (2)

Vesicle trafficking > retrograde trafficking > Retromer-mediated protein recycling > Retromer complex (6):
- bv_000720_pprt
- bv1_020710_zagw
- bv_024090_fehs
- bv6_130220_edfy
- bv_004630_emyw
- bv6_132140_yjwu

Vesicle trafficking > retrograde trafficking > Retromer-mediated protein recycling > SNX regulatory complex (3):
bv2_044570_msij bv7_159050_xkyr bv7_174990_ymmx

Vesicle trafficking > retrograde trafficking > Retromer-mediated protein recycling > BLOC-1 regulatory complex (2):
- bv2_028500_mwds
- bv7_175650_ghuk
